Protein biosynthesis > organelle machinery > translation elongation > elongation factor (EF-Ts)
Saccharum spontaneum, MapMan bin assignment (PLAZA 5.0)

Identifier: 17.7.4.2
Parent bin: Protein biosynthesis > organelle machinery > translation elongation

Genes assigned to this bin (7):
Sspon.03G0012740-3C, Sspon.02G0001560-1P, Sspon.02G0001560-1A, Sspon.03G0012740-2B, Sspon.03G0012740-1P, Sspon.02G0001560-2C, Sspon.03G0012740-1A
